2-deoxy-D-ribose 1-phosphate degradation in Secundilactobacillus paracollinoides

Class: Carbohydrate degradation. Proteins placed by automatic annotation (unreviewed entries).

Sub-pathway: D-glyceraldehyde 3-phosphate and acetaldehyde from 2-deoxy-alpha-D-ribose 1-phosphate
Step 2 of 2: deoxyribose-phosphate aldolase (EC 4.1.2.4). Genes: deoC (AYR63_00955, A0A1B2IUW1)
  2-deoxy-D-ribose 5-phosphate = D-glyceraldehyde 3-phosphate + acetaldehyde [RHEA:12821]
